Purine salvage in Ensifer adhaerens Casida A

Genome GCF_000697965.2 (Alphaproteobacteria); 3 of 5 orthologous groups present.

- XapA, Purine nucleoside phosphorylase (COG0005; EC 2.4.2.1): FA04_RS18175 (WP_034805114.1, 268 aa)
  (1) a purine D-ribonucleoside + phosphate = a purine nucleobase + alpha-D-ribose 1-phosphate. (2) a purine 2'-deoxy-D-ribonucleoside + phosphate = a purine nucleobase + 2-deoxy-alpha-D-ribose 1-phosphate
- Apt, Adenine/guanine phosphoribosyltransferases (COG0503; EC 2.4.2.7): FA04_RS06930 (WP_034791068.1, 165 aa), FA04_RS12130 (WP_034788812.1, 181 aa), FA04_RS22020 (WP_034799266.1, 226 aa)
  AMP + diphosphate = 5-phospho-alpha-D-ribose 1-diphosphate + adenine
- HptA, Hypoxanthine-guanine phosphoribosyltransferase (COG0634; EC 2.4.2.8): FA04_RS14120 (WP_034806612.1, 181 aa)
  IMP + diphosphate = hypoxanthine + 5-phospho-alpha-D-ribose 1-diphosphate
Not found in this genome: DeoD (COG0813), Hpt1 (COG2236)
